Carbamoyl phosphate degradation in Thermoanaerobacterium xylanolyticum LX-11

Class: Metabolic intermediate metabolism. Proteins placed by automatic annotation (unreviewed entries).

Sub-pathway: CO(2) and NH(3) from carbamoyl phosphate
Step 1 of 1: carbamate kinase (EC 2.7.2.2). Genes: Thexy_0176 (F6BFF8), Thexy_0667 (F6BIA7)
  hydrogencarbonate + NH4(+) + ATP = carbamoyl phosphate + ADP + H2O + H(+) [RHEA:10152]
